Glyoxylate and dicarboxylate metabolism - Glutamicibacter mishrai
KEGG pathway gmi00630
Organism: Glutamicibacter mishrai (Prokaryotes > Bacteria > Actinomycetota > Glutamicibacter)
Derived from the reference map by orthology, which does not show that the pathway is active here.
Only part of this genome's gene assignments is listed here.
Class: Metabolism > Carbohydrate metabolism

## Photorespiration (module M00532, partly present)
Step 1: D-Ribulose 1,5-bisphosphate => 2-Phosphoglycolate + 3-Phospho-D-glycerate. Reaction R03140.
Step 2: 2-Phosphoglycolate => Glycolate. 2-Phosphoglycolate + H2O <=> Glycolate + Orthophosphate (R01334, EC 3.1.3.18). Catalysed by phosphoglycolate phosphatase: NMP99_09850.
Step 3: Glycolate + Oxygen <=> Glyoxylate + Hydrogen peroxide (R00475, EC 1.1.3.15). Catalysed by glycolate dehydrogenase FAD-linked subunit: NMP99_03305, NMP99_13335.
Step 4: Hydrogen peroxide => Oxygen. 2 Hydrogen peroxide <=> Oxygen + 2 H2O (R00009, EC 1.11.1.6). Catalysed by catalase: NMP99_04230, NMP99_07720.
Step 5: From the product of step 3: Glyoxylate + L-Glutamate => 2-Oxoglutarate + Glycine. Glycine + 2-Oxoglutarate <=> Glyoxylate + L-Glutamate (R00372, EC 2.6.1.44). Catalysed by alanine-glyoxylate transaminase / serine-glyoxylate transaminase / serine-pyruvate transaminase: NMP99_05625.
Alternative to step 5: Glyoxylate => Glycine. L-Alanine + Glyoxylate <=> Pyruvate + Glycine (R00369, EC 2.6.1.44). Catalysed by alanine-glyoxylate transaminase / serine-glyoxylate transaminase / serine-pyruvate transaminase: NMP99_05625.
Step 6: Glycine => L-Serine. 5,10-Methylenetetrahydrofolate + Glycine + H2O <=> Tetrahydrofolate + L-Serine (R00945, EC 2.1.2.1). Catalysed by glycine hydroxymethyltransferase: NMP99_13450, NMP99_16120.
Step 7: L-Serine + Glyoxylate <=> Hydroxypyruvate + Glycine (R00588, EC 2.6.1.45). Catalysed by alanine-glyoxylate transaminase / serine-glyoxylate transaminase / serine-pyruvate transaminase: NMP99_05625.
Step 8: Hydroxypyruvate => D-Glycerate. D-Glycerate + NAD+ <=> Hydroxypyruvate + NADH + H+ (R01388, EC 1.1.1.26). Catalysed by glyoxylate reductase: NMP99_16130.
Step 9: D-Glycerate => 3-Phospho-D-glycerate. Reaction R01514.
Step 10: From the product of step 7: Glycine => Ammonia. Glycine + Tetrahydrofolate + NAD+ <=> 5,10-Methylenetetrahydrofolate + Ammonia + CO2 + NADH + H+ (R01221, EC 1.4.1.27). Catalysed by glycine cleavage system P protein (glycine dehydrogenase): gcvP (NMP99_13465); dihydrolipoyl dehydrogenase: lpdA (NMP99_10465); glycine cleavage system T protein (aminomethyltransferase): gcvT (NMP99_13460); glycine cleavage system H protein: gcvH (NMP99_13455).

## Glyoxylate cycle (module M00012, partly present)
Step 1: Acetyl-CoA + Oxaloacetate <=> Citrate. Citrate + CoA <=> Acetyl-CoA + H2O + Oxaloacetate (R00351, EC 2.3.3.1). Catalysed by citrate synthase: NMP99_06200, NMP99_11120.
Step 2: Citrate <=> cis-Aconitate. Citrate <=> cis-Aconitate + H2O (R01325, EC 4.2.1.3). Catalysed by aconitate hydratase: acnA (NMP99_10325).
Step 3: cis-Aconitate <=> Isocitrate. Isocitrate <=> cis-Aconitate + H2O (R01900, EC 4.2.1.3). Catalysed by aconitate hydratase: acnA.
Step 4: Isocitrate => Glyoxylate. Isocitrate <=> Succinate + Glyoxylate (R00479, EC 4.1.3.1). Catalysed by isocitrate/methylisocitrate lyase: aceA (NMP99_01915).
Step 5: Acetyl-CoA + Glyoxylate <=> (S)-Malate. (S)-Malate + CoA <=> Acetyl-CoA + H2O + Glyoxylate (R00472, EC 2.3.3.9). Catalysed by malate synthase: aceB (NMP99_01910), aceB (NMP99_16665).
Step 6: (S)-Malate <=> Oxaloacetate. Reaction R00342.

## Further reactions
Acetyl-CoA => Acetoacetyl-CoA. 2 Acetyl-CoA <=> CoA + Acetoacetyl-CoA (R00238, EC 2.3.1.9). Catalysed by acetyl-CoA C-acetyltransferase: NMP99_08345, NMP99_09680, NMP99_11250, NMP99_14695.
Propanoyl-CoA => (S)-Methylmalonyl-CoA. ATP + Propanoyl-CoA + HCO3- <=> ADP + Orthophosphate + (S)-Methylmalonyl-CoA (R01859, EC 6.4.1.3). Catalysed by acetyl-CoA/propionyl-CoA/long-chain acyl-CoA carboxylase, biotin carboxylase, biotin carboxyl carrier protein: NMP99_03965, NMP99_04745; propionyl-CoA/long-chain acyl-CoA carboxylase carboxyl transferase subunit: NMP99_04820.
Glyoxylate => 2-Hydroxy-3-oxopropanoate. 2 Glyoxylate <=> 2-Hydroxy-3-oxopropanoate + CO2 (R00013, EC 4.1.1.47). Catalysed by tartronate-semialdehyde synthase: gcl (NMP99_16205).
2-Oxoglutarate + Glyoxylate => 2-Hydroxy-3-oxoadipate. 2-Hydroxy-3-oxoadipate + CO2 <=> 2-Oxoglutarate + Glyoxylate (R00474, EC 2.2.1.5). Catalysed by multifunctional 2-oxoglutarate metabolism enzyme: NMP99_06530.
Glycolate => Glyoxylate. Glycolate + Acceptor <=> Glyoxylate + Reduced acceptor (R00476, EC 1.1.99.14). Catalysed by glycolate dehydrogenase FAD-linked subunit: NMP99_03305, NMP99_13335.
Glycolate <=> Glyoxylate. Glycolate + NAD+ <=> Glyoxylate + NADH + H+ (R00717, EC 1.1.1.26). Catalysed by glyoxylate reductase: NMP99_16130.
L-Glutamate => L-Glutamine. ATP + L-Glutamate + Ammonia <=> ADP + Orthophosphate + L-Glutamine (R00253, EC 6.3.1.2). Catalysed by glutamine synthetase: glnA (NMP99_10505), glnA (NMP99_10525).
Hydroxypyruvate <=> 2-Hydroxy-3-oxopropanoate (R01394, EC 5.3.1.22). Catalysed by hydroxypyruvate isomerase: NMP99_16215, NMP99_16860.
D-Glycerate <=> 2-Hydroxy-3-oxopropanoate. D-Glycerate + NAD+ <=> 2-Hydroxy-3-oxopropanoate + NADH + H+ (R01745, EC 1.1.1.60). Catalysed by 2-hydroxy-3-oxopropionate reductase: NMP99_16210.
D-Glycerate <=> 2-Hydroxy-3-oxopropanoate. D-Glycerate + NADP+ <=> 2-Hydroxy-3-oxopropanoate + NADPH + H+ (R01747, EC 1.1.1.60). Catalysed by 2-hydroxy-3-oxopropionate reductase: NMP99_16210.
D-Glycerate => 2-Phospho-D-glycerate. D-Glycerate + ATP <=> 2-Phospho-D-glycerate + ADP (R08572, EC 2.7.1.165). Catalysed by glycerate 2-kinase: NMP99_16465.
Acetate => Acetyl-CoA. ATP + Acetate + CoA <=> AMP + Diphosphate + Acetyl-CoA (R00235, EC 6.2.1.1). Catalysed by acetyl-CoA synthetase: acs (NMP99_01585), NMP99_07805, NMP99_07830, acs (NMP99_12855).
4-Hydroxy-2-oxoglutarate <=> Pyruvate + Glyoxylate (R00470, EC 4.1.3.42). Catalysed by 2-dehydro-3-deoxyphosphogluconate aldolase / (4S)-4-hydroxy-2-oxoglutarate aldolase: NMP99_02000.
N-Formylderivatives => Formate. 10-Formyltetrahydrofolate + H2O <=> Formate + Tetrahydrofolate (R00944, EC 3.5.1.10). Catalysed by formyltetrahydrofolate deformylase: purU (NMP99_04160), purU (NMP99_16045).
meso-Tartaric acid <=> 2-Hydroxy-3-oxosuccinate. meso-Tartaric acid + NAD+ <=> 2-Hydroxy-3-oxosuccinate + NADH + H+ (R02545, EC 1.1.1.93). Catalysed by tartrate dehydrogenase/decarboxylase / D-malate dehydrogenase: NMP99_04220.
(R,R)-Tartaric acid <=> 2-Hydroxy-3-oxosuccinate. (R,R)-Tartaric acid + NAD+ <=> 2-Hydroxy-3-oxosuccinate + NADH + H+ (R06180, EC 1.1.1.93). Catalysed by tartrate dehydrogenase/decarboxylase / D-malate dehydrogenase: NMP99_04220.

## Modules complete in this genome
Glycine cleavage system (M00621)
